Pentose and glucuronate interconversions - Streptomyces nitrosporeus
KEGG pathway snk00040
Organism: Streptomyces nitrosporeus (Prokaryotes > Bacteria > Actinomycetota > Streptomyces)
Projected from a reference pathway through KEGG orthologs, so not all of it need apply to this organism.
Class: Metabolism > Carbohydrate metabolism

[Reactions]
  UDP-glucose <=> UDP-glucuronate. UDP-glucose + H2O + 2 NAD+ <=> UDP-glucuronate + 2 NADH + 2 H+ (R00286, EC 1.1.1.22). Catalysed by UDPglucose 6-dehydrogenase: CP967_20895.
  D-Xylulose <=> D-Xylulose 5-phosphate. ATP + D-Xylulose <=> ADP + D-Xylulose 5-phosphate (R01639, EC 2.7.1.17). Catalysed by xylulokinase: xylB (CP967_02830), CP967_23755.
  Pectin => Pectate. Pectin + n H2O <=> n Methanol + Pectate (R02362, EC 3.1.1.11). Catalysed by pectinesterase: CP967_26840, CP967_12135.
  D-Glucose 1-phosphate => UDP-glucose. UTP + D-Glucose 1-phosphate <=> Diphosphate + UDP-glucose (R00289, EC 2.7.7.9). Catalysed by UTP--glucose-1-phosphate uridylyltransferase: galU (CP967_20175).
  L-Xylulose <=> L-Xylulose 1-phosphate. ATP + L-Xylulose <=> ADP + L-Xylulose 1-phosphate (R01902, EC 2.7.1.5). Catalysed by rhamnulokinase: CP967_33380.
  L-Xylulose <=> L-Lyxose (R01906, EC 5.3.1.-). Catalysed by L-rhamnose isomerase / sugar isomerase: rhaI (CP967_33390).
  D-Xylose <=> D-Xylulose (R01432, EC 5.3.1.5). Catalysed by xylose isomerase: xylA (CP967_02825), xylA (CP967_05965).
  Xylitol => D-Xylose. Xylitol + Oxygen <=> D-Xylose + Hydrogen peroxide (R07152, EC 1.1.3.41). Catalysed by alditol oxidase: CP967_33445.
  Pectate => 4-(4-Deoxy-alpha-D-gluc-4-enuronosyl)-D-galacturonate. Pectate <=> 4-(4-Deoxy-alpha-D-gluc-4-enuronosyl)-D-galacturonate + Pectate (R02361, EC 4.2.2.2). Catalysed by pectate lyase: CP967_12135, CP967_26835, CP967_04360, CP967_12130; pectate lyase: CP967_02325.
  D-Ribulose 5-phosphate <=> D-Xylulose 5-phosphate (R01529, EC 5.1.3.1). Catalysed by ribulose-phosphate 3-epimerase: rpe (CP967_29105).
  D-Ribitol 5-phosphate <=> D-Ribulose 5-phosphate. D-Ribitol 5-phosphate + NADP+ <=> D-Ribulose 5-phosphate + NADPH + H+ (R01525, EC 1.1.1.405). Catalysed by ribitol-5-phosphate 2-dehydrogenase (NADP+) / D-ribitol-5-phosphate cytidylyltransferase: CP967_23320.
  D-Ribulose <=> D-Ribulose 5-phosphate. ATP + D-Ribulose <=> ADP + D-Ribulose 5-phosphate (R01526, EC 2.7.1.16). Catalysed by L-ribulokinase: araB (CP967_00200).
  D-Ribulose 1-phosphate <=> Glycerone phosphate + Glycolaldehyde (R12696, EC 4.1.2.17). Catalysed by L-fuculose-phosphate aldolase: CP967_27095, CP967_27685.
  L-Arabinose <=> L-Ribulose (R01761, EC 5.3.1.4). Catalysed by L-arabinose isomerase: CP967_00205.
  L-Ribulose <=> L-Ribulose 5-phosphate. ATP + L-Ribulose <=> ADP + L-Ribulose 5-phosphate (R02439, EC 2.7.1.16). Catalysed by L-ribulokinase: araB.
  L-Ribulose 5-phosphate <=> D-Xylulose 5-phosphate (R05850, EC 5.1.3.4). Catalysed by L-ribulose-5-phosphate 4-epimerase: araD (CP967_00155).
  D-Ribitol 5-phosphate <=> CDP-ribitol. CTP + D-Ribitol 5-phosphate <=> Diphosphate + CDP-ribitol (R02921, EC 2.7.7.40). Catalysed by ribitol-5-phosphate 2-dehydrogenase (NADP+) / D-ribitol-5-phosphate cytidylyltransferase: CP967_23320.
